Lipid IV(A) biosynthesis in Coxiella burnetii RSA 493

Class: Glycolipid biosynthesis. Proteins placed by automatic annotation (unreviewed entries).

Sub-pathway: lipid IV(A) from (3R)-3-hydroxytetradecanoyl-[acyl-carrier-protein] and UDP-N-acetyl-alpha-D-glucosamine
Step 1 of 6: acyl-[acyl-carrier-protein]--UDP-N-acetylglucosamine O-acyltransferase (EC 2.3.1.129). Genes: lpxA (CBU_0615, Q820W6)
  a (3R)-hydroxyacyl-[ACP] + UDP-N-acetyl-alpha-D-glucosamine = a UDP-3-O-[(3R)-3-hydroxyacyl]-N-acetyl-alpha-D-glucosamine + holo-[ACP] [RHEA:67812]
